One subsystem of AGORA2 Gardnerella vaginalis 00703Bmash, a genome-scale metabolic model of Gardnerella vaginalis 00703Bmash, version 2.01: 18 reactions and 2 genes.
Reactions are grouped by the subsystem they have in other AGORA2 strains.

- L-alanyl-L-aspartate + Water ⇌ L-alanine + L-aspartate in the cytoplasm. Hydrolysis of L-alanyl-L-aspartate (EC 3.4.11.23), encoded by NG75_RS04440 or NG75_RS05915.
- L-alanyl-L-glutamine + Water ⇌ L-alanine + L-glutamine in the cytoplasm. Hydrolysis of L-alanyl-L-glutamine (EC 3.4.11.23), encoded by NG75_RS04440 or NG75_RS05915.
- L-alanyl-L-glutamate + Water ⇌ L-alanine + L-glutamate in the cytoplasm. Hydrolysis of L-alanyl-L-glutamate (EC 3.4.11.23), encoded by NG75_RS04440 or NG75_RS05915.
- L-alanylglycine + Water ⇌ L-alanine + Glycine in the cytoplasm. Hydrolysis of L-alanylglycine (EC 3.4.11.23), encoded by NG75_RS04440 or NG75_RS05915.
- L-alanyl-L-histidine + Water ⇌ L-alanine + L-histidine in the cytoplasm. Hydrolysis of L-alanyl-L-histidine (EC 3.4.11.23), encoded by NG75_RS04440 or NG75_RS05915.
- L-alanyl-L-leucine + Water ⇌ L-alanine + L-leucine in the cytoplasm. Hydrolysis of L-alanyl-L-leucine (EC 3.4.11.23), encoded by NG75_RS04440 or NG75_RS05915.
- L-alanyl-L-threonine + Water ⇌ L-alanine + L-threonine in the cytoplasm. Hydrolysis of L-alanyl-L-threonine (EC 3.4.11.23), encoded by NG75_RS04440 or NG75_RS05915.
- Water + L-methionyl-L-alanine ⇌ L-alanine + L-methionine in the cytoplasm. Hydrolysis of L-methionyl-L-alanine (EC 3.4.11.23), encoded by NG75_RS04440 or NG75_RS05915.
- Glycyl-L-methionine + Water ⇌ Glycine + L-methionine in the cytoplasm. Hydrolysis of Glycyl-L-methionine (EC 3.4.11.23), encoded by NG75_RS04440 or NG75_RS05915.
- Glycyl-L-asparagine + Water ⇌ L-asparagine + Glycine in the cytoplasm. Hydrolysis of Glycyl-L-asparagine (EC 3.4.11.23), encoded by NG75_RS04440 or NG75_RS05915.
- Glycyl-L-aspartate + Water ⇌ L-aspartate + Glycine in the cytoplasm. Hydrolysis of Glycyl-L-aspartate (EC 3.4.11.23), encoded by NG75_RS04440 or NG75_RS05915.
- Glycyl-L-glutamine + Water ⇌ L-glutamine + Glycine in the cytoplasm. Hydrolysis of Glycyl-L-glutamine (EC 3.4.11.23), encoded by NG75_RS04440 or NG75_RS05915.
- Glycyl-L-glutamate + Water ⇌ L-glutamate + Glycine in the cytoplasm. Hydrolysis of Glycyl-L-glutamate (EC 3.4.11.23), encoded by NG75_RS04440 or NG75_RS05915.
- Glycylleucine + Water ⇌ Glycine + L-leucine in the cytoplasm. Hydrolysis of Glycylleucine (EC 3.4.11.2), encoded by NG75_RS04440 or NG75_RS05915.
- Glycylphenylalanine + Water ⇌ Glycine + L-phenylalanine in the cytoplasm. Hydrolysis of Glycylphenylalanine (EC 3.4.11.2), encoded by NG75_RS04440 or NG75_RS05915.
- Glycylproline + Water ⇌ Glycine + L-proline in the cytoplasm. Hydrolysis of Prolylglycine (EC 3.4.13.18), encoded by NG75_RS04440 or NG75_RS05915.
- Glycyl-L-tyrosine + Water ⇌ Glycine + L-tyrosine in the cytoplasm. Hydrolysis of Glycyl-L-tyrosine (EC 3.4.11.23), encoded by NG75_RS04440 or NG75_RS05915.
- Gly-Cys + Water → L-cysteine + Glycine in the cytoplasm. Gly-Cys aminopeptidase, encoded by NG75_RS04440 or NG75_RS05915.

Genes: NG75_RS04440, NG75_RS05915

Subsystem: Peptide metabolism